# Virion - Herpesvirus - Haliaeetus albicilla (white-tailed eagle)
KEGG pathway hald03266
Organism: Haliaeetus albicilla (white-tailed eagle) (Eukaryotes > Animals > Birds > Accipitriformes)
Genes are placed on KEGG's reference pathway by orthology. The organism may not use every step.
Class: Genetic Information Processing > Information processing in viruses

Genes:
  ITGB3 (104314489): integrin beta-3 [K06493]
  IDE (104315641): insulin-degrading enzyme [K01408; EC 3.4.24.56]
  NECTIN1 (104315253): LOW QUALITY PROTEIN: nectin-1-like [K06081]
  IGF2R (104317645): cation-independent mannose-6-phosphate receptor [K06564]
